A KEGG organism pathway
Organism: Pseudoduganella flava (Prokaryotes > Bacteria > Betaproteobacteria > Pseudoduganella)
Derived from the reference map by orthology, which does not show that the pathway is active here.

Genes
GO485_06805: CoA transferase [K01796; EC 5.1.99.4]
GO485_03205: AMP-binding protein [K01897; EC 6.2.1.3]
GO485_05230: AMP-binding protein [K01897; EC 6.2.1.3]
GO485_14250: long-chain-fatty-acid--CoA ligase [K01897; EC 6.2.1.3]
GO485_14255: long-chain-fatty-acid--CoA ligase [K01897; EC 6.2.1.3]
GO485_16475: AMP-binding protein [K01897; EC 6.2.1.3]
nudC (GO485_14645): NAD(+) diphosphatase [K03426; EC 3.6.1.22]
GO485_06620: FAD-binding protein [K00803; EC 2.5.1.26]
GO485_27570: aminotransferase class V-fold PLP-dependent enzyme [K00830; EC 2.6.1.44, 2.6.1.45, 2.6.1.51]
GO485_15890: NADP-dependent isocitrate dehydrogenase [K00031; EC 1.1.1.42]
GO485_24025: NADP-dependent isocitrate dehydrogenase [K00031; EC 1.1.1.42]
GO485_15440: hydroxymethylglutaryl-CoA lyase [K01640; EC 4.1.3.4]
GO485_08025: catalase [K03781; EC 1.11.1.6]
GO485_14765: catalase [K03781; EC 1.11.1.6]
GO485_29350: catalase [K03781; EC 1.11.1.6]
GO485_01340: superoxide dismutase [Cu-Zn] SodC2 [K04565; EC 1.15.1.1]
GO485_23635: superoxide dismutase [Fe] [K04564; EC 1.15.1.1]

The pathway described above: Peroxisome - Pseudoduganella flava
KEGG pathway mfla04146
Class: Cellular Processes > Transport and catabolism
